Vesicle trafficking > post-Golgi trafficking > target membrane fusion > membrane fusion complexes > Qc-type SNARE components > SYP5-group component
Amborella trichopoda, MapMan bin assignment (PLAZA 5.0)

Identifier: 22.3.5.1.4.1
Parent bin: Vesicle trafficking > post-Golgi trafficking > target membrane fusion > membrane fusion complexes > Qc-type SNARE components

Genes assigned to this bin (1):
- ATR1149G132
